beta-Alanine metabolism - Entamoeba histolytica
KEGG pathway ehi00410
Organism: Entamoeba histolytica (Eukaryotes > Protists > Amoebozoa > Entamoeba)
Projected from a reference pathway through KEGG orthologs, so not all of it need apply to this organism.
Class: Metabolism > Metabolism of other amino acids

## Reactions
  5,6-Dihydrouracil <=> Uracil. 5,6-Dihydrouracil + NADP+ <=> Uracil + NADPH + H+ (R00978, EC 1.3.1.2). Catalysed by dihydropyrimidine dehydrogenase (NADP+): 14.t00017 (EHI_012980).
  3-Aminopropanal => beta-Alanine. 3-Aminopropanal + NAD+ + H2O <=> beta-Alanine + NADH + H+ (R00904, EC 1.2.1.3). Catalysed by aldehyde dehydrogenase (NAD+): 11.t00020 (EHI_042140).
  4-Aminobutyraldehyde => 4-Aminobutanoate. 4-Aminobutyraldehyde + NAD+ + H2O <=> 4-Aminobutanoate + NADH + H+ (R02549, EC 1.2.1.3). Catalysed by aldehyde dehydrogenase (NAD+): 11.t00020.
